L-threonine biosynthesis in Flavobacterium kingsejongi

Class: Amino-acid biosynthesis. Proteins placed by automatic annotation (unreviewed entries).

Sub-pathway: L-threonine from L-aspartate
Step 1 of 5: aspartate kinase (EC 2.7.2.4). Genes: FK004_02385 (A0A2S1LKD4)
  L-aspartate + ATP = 4-phospho-L-aspartate + ADP [RHEA:23776]
Step 1 of 5: aspartate kinase (EC 2.7.2.4); homoserine dehydrogenase (EC 1.1.1.3). Genes: FK004_14445 (A0A2S1LRF2)
  L-aspartate + ATP = 4-phospho-L-aspartate + ADP [RHEA:23776]
  L-homoserine + NAD(+) = L-aspartate 4-semialdehyde + NADH + H(+) [RHEA:15757]
  L-homoserine + NADP(+) = L-aspartate 4-semialdehyde + NADPH + H(+) [RHEA:15761]
Step 2 of 5: aspartate-semialdehyde dehydrogenase (EC 1.2.1.11). Genes: asd (FK004_02660, A0A2S1LKA3)
  L-aspartate 4-semialdehyde + phosphate + NADP(+) = 4-phospho-L-aspartate + NADPH + H(+) [RHEA:24284]
Step 4 of 5: homoserine kinase (EC 2.7.1.39). Genes: thrB (FK004_14440, A0A2S1LRQ1)
  L-homoserine + ATP = O-phospho-L-homoserine + ADP + H(+) [RHEA:13985]
Step 5 of 5: threonine synthase (EC 4.2.3.1). Genes: FK004_14435 (A0A2S1LRQ3)
  O-phospho-L-homoserine + H2O = L-threonine + phosphate [RHEA:10840]

Not placed at a step:
Other members. Genes: FK004_10645 (A0A2S1LPK9)
